# alpha-Linolenic acid metabolism - Flavobacterium galactosidilyticum
KEGG pathway fgc00592
Organism: Flavobacterium galactosidilyticum (Prokaryotes > Bacteria > Bacteroidota > Flavobacterium)
The steps and any description are KEGG's general ones. This genome's genes are matched to them by orthology.
Class: Metabolism > Lipid metabolism

Reactions
OPC8-CoA => trans-2-Enoyl-OPC8-CoA. OPC8-CoA + FAD <=> trans-2-Enoyl-OPC8-CoA + FADH2 (R07888, EC 1.3.3.6). Catalysed by acyl-CoA oxidase: LNP27_11460.
3-Oxo-OPC8-CoA => OPC6-CoA. OPC6-CoA + Acetyl-CoA <=> CoA + 3-Oxo-OPC8-CoA (R07891, EC 2.3.1.16). Catalysed by acetyl-CoA acyltransferase: LNP27_08205.
OPC6-CoA => trans-2-Enoyl-OPC6-CoA. OPC6-CoA + FAD <=> trans-2-Enoyl-OPC6-CoA + FADH2 (R07892, EC 1.3.3.6). Catalysed by acyl-CoA oxidase: LNP27_11460.
3-Oxo-OPC6-CoA => OPC4-CoA. OPC4-CoA + Acetyl-CoA <=> CoA + 3-Oxo-OPC6-CoA (R07895, EC 2.3.1.16). Catalysed by acetyl-CoA acyltransferase: LNP27_08205.
OPC4-CoA => trans-2-Enoyl-OPC4-CoA. OPC4-CoA + FAD <=> trans-2-Enoyl-OPC4-CoA + FADH2 (R07896, EC 1.3.3.6). Catalysed by acyl-CoA oxidase: LNP27_11460.
3-Oxo-OPC4-CoA => (+)-7-Isojasmonic acid CoA. (+)-7-Isojasmonic acid CoA + Acetyl-CoA <=> CoA + 3-Oxo-OPC4-CoA (R07899, EC 2.3.1.16). Catalysed by acetyl-CoA acyltransferase: LNP27_08205.
